A KEGG organism pathway
Organism: Halobaculum rubrum (Prokaryotes > Archaea > Methanobacteriota > Halobaculum)
The steps and any description are KEGG's general ones. This genome's genes are matched to them by orthology.

## Interactions and regulation (reference wiring, genes placed by orthology)
The complex of K6T25_06495 [cheA] + K6T25_09010 [mcp] group (K6T25_09010 [mcp], K6T25_10825 [mcp], K6T25_11505 [mcp], K6T25_12900 [mcp], K6T25_13830 [mcp], K6T25_06605 [mcp], K6T25_09500 [mcp]) + K6T25_06485 [cheW] activates K6T25_06715 [cheY]/K6T25_03825 [cheY] and K6T25_06490 [cheB] by phosphorylation.
K6T25_06490 [cheB] inhibits K6T25_09010 [mcp] group by demethylation.
K6T25_06500 [cheR] activates K6T25_09010 [mcp] group by methylation.

## Genes
K6T25_09450: PstS family phosphate ABC transporter substrate-binding protein [K02040]
K6T25_01085: COX15/CtaA family protein [K02259; EC 1.17.99.9]
K6T25_08275: glycoside hydrolase family 68 protein [K00692; EC 2.4.1.10]
K6T25_11950: CoA ester lyase [K01644; EC 4.1.3.34]
K6T25_00120: triphosphoribosyl-dephospho-CoA synthase [K05966; EC 2.4.2.52]
glnA (K6T25_06040): type I glutamate--ammonia ligase [K01915; EC 6.3.1.2]
K6T25_13425: 3-ketoacyl-CoA thiolase [K00626; EC 2.3.1.9]
K6T25_14570: 3-ketoacyl-CoA thiolase [K00626; EC 2.3.1.9]
K6T25_14920: thiolase family protein [K00626; EC 2.3.1.9]
K6T25_03215: thiolase domain-containing protein [K00626; EC 2.3.1.9]
K6T25_06500: protein-glutamate O-methyltransferase CheR [K00575; EC 2.1.1.80]
K6T25_09010: methyl-accepting chemotaxis protein [K03406]
K6T25_10825: HAMP domain-containing protein [K03406]
K6T25_11505: methyl-accepting chemotaxis protein [K03406]
K6T25_12900: methyl-accepting chemotaxis protein [K03406]
K6T25_13830: methyl-accepting chemotaxis protein [K03406]
K6T25_06605: PAS domain-containing protein [K03406]
K6T25_09500: methyl-accepting chemotaxis protein [K03406]
K6T25_06485: chemotaxis protein CheW [K03408]
K6T25_06495: chemotaxis protein CheA [K03407; EC 2.7.13.3]
K6T25_06715: response regulator [K03413]
K6T25_03825: response regulator [K03413]
K6T25_06490: chemotaxis response regulator protein-glutamate methylesterase [K03412; EC 3.1.1.61, 3.5.1.44]

The pathway described above: Two-component system - Halobaculum rubrum
KEGG pathway hrm02020
Class: Environmental Information Processing > Signal transduction

Two-component signal transduction systems enable bacteria to sense, respond, and adapt to changes in their environment or in their intracellular state. Each two-component system consists of a sensor protein-histidine kinase (HK) and a response regulator (RR). In the prototypical two-component pathway, the sensor HK phosphorylates its own conserved His residue in response to a signal(s) in the environment. Subsequently, the phosphoryl group of HK is transferred onto a specific Asp residue on the RR. The activated RR can then effect changes in cellular physiology, often by regulating gene expression. Two-component pathways thus often enable cells to sense and respond to stimuli by inducing changes in transcription.
